# Base excision repair - Zophobihabitans entericus
KEGG pathway orb03410
Organism: Zophobihabitans entericus (Prokaryotes > Bacteria > other Gammaproteobacteria > Zophobihabitans)
Genes are placed on KEGG's reference pathway by orthology. The organism may not use every step.
Class: Genetic Information Processing > Replication and repair

Genes
* nth (IPMB12_03020): endonuclease III [K10773; EC 3.2.2.-, 4.2.99.18]
* ung (IPMB12_01695): uracil-DNA glycosylase [K03648; EC 3.2.2.27]
* mutY (IPMB12_07245): A/G-specific adenine glycosylase [K03575; EC 3.2.2.31]
* mutM (IPMB12_05010): bifunctional DNA-formamidopyrimidine glycosylase/DNA-(apurinic or apyrimidinic site) lyase [K10563; EC 3.2.2.23, 4.2.99.18]
* IPMB12_06735: helix-turn-helix domain-containing protein [K13529; EC 3.2.2.21]
* IPMB12_11660: DNA-3-methyladenine glycosylase I [K01246; EC 3.2.2.20]
* xthA (IPMB12_02580): exodeoxyribonuclease III [K01142; EC 3.1.11.2]
* nfo (IPMB12_06140): deoxyribonuclease IV [K01151; EC 3.1.21.2]
* polA (IPMB12_01585): DNA polymerase I [K02335; EC 2.7.7.7]
* recJ (IPMB12_01180): single-stranded-DNA-specific exonuclease RecJ [K07462; EC 3.1.-.-]
* ligA (IPMB12_05575): NAD-dependent DNA ligase LigA [K01972; EC 6.5.1.2]
* ligB (IPMB12_09920): NAD-dependent DNA ligase LigB [K01972; EC 6.5.1.2]
